DUMP biosynthesis in Caballeronia choica

Class: Pyrimidine metabolism. Proteins placed by automatic annotation (unreviewed entries).

Sub-pathway: dUMP from dCTP (dUTP route)
Step 1 of 2: dCTP deaminase (EC 3.5.4.13). Genes: dcd (AWB68_01669, A0A158H1S0)
  dCTP + H2O + H(+) = dUTP + NH4(+) [RHEA:22680]
Step 2 of 2: dUTP diphosphatase (EC 3.6.1.23). Genes: dut (AWB68_06596, A0A158KQD3)
  dUTP + H2O = dUMP + diphosphate + H(+) [RHEA:10248]
